Alanine, aspartate and glutamate metabolism in unclassified Muribaculaceae (metagenomic species pangenome msp_1836)
Subsystem of Gut microbiome atlas model msp_1836, a genome-scale metabolic model of unclassified Muribaculaceae (metagenomic species pangenome msp_1836). It holds 10 reactions.
The model file names no subsystems; reactions are grouped by the subsystem or pathway that their identifiers have in BiGG, VMH, KEGG or MetaCyc, so a group may be only a fragment of its pathway.

- NADPH + NH3 + 2-Oxoglutarate + H+ => H2O + NADP + L-Glutamate in the cytosol. L-Glutamate:NADP+ oxidoreductase (deaminating) (EC 1.4.1.3, 1.4.1.4), no gene assigned.
- ATP + NH3 + L-Glutamate => ADP + Phosphate + L-Glutamine + H+ in the cytosol. L-Glutamate:ammonia ligase (ADP-forming) (EC 6.3.1.2), no gene assigned.
- NADPH + 2-Oxoglutarate + L-Glutamine + H+ => NADP + 2 L-Glutamate in the cytosol. L-Glutamate:NADP+ oxidoreductase (transaminating) (EC 1.4.1.13), no gene assigned.
- L-Glutamate + H+ => CO2 + GABA in the cytosol. L-Glutamate 1-carboxy-lyase (EC 4.1.1.15, 4.1.1.19), no gene assigned.
- 2-Oxoglutarate + GABA <=> L-Glutamate + 4-Oxobutanoate in the cytosol. 4-Aminobutanoate:2-oxoglutarate aminotransferase (EC 2.6.1.19), no gene assigned.
- 2-Oxoglutarate + L-Aspartate <=> L-Glutamate + Oxaloacetate in the cytosol. L-Aspartate:2-oxoglutarate aminotransferase (EC 2.6.1.1), no gene assigned.
- H2O + L-Glutamine => NH3 + L-Glutamate in the cytosol. L-Glutamine amidohydrolase (EC 3.5.1.2, 3.5.1.38, 6.3.5.5), no gene assigned.
- NADH + NH3 + Pyruvate + H+ => H2O + NAD + L-Alanine in the cytosol. L-Alanine:NAD+ oxidoreductase (deaminating) (EC 1.4.1.1), no gene assigned.
- H2O + L-Asparagine => NH3 + L-Aspartate in the cytosol. L-Asparagine amidohydrolase (EC 3.5.1.1, 3.5.1.38), no gene assigned.
- H2O + O2 + L-Aspartate => NH3 + H2O2 + Oxaloacetate in the cytosol. L-Aspartic acid:oxygen oxidoreductase (deaminating) (EC 1.4.3.2, 1.4.3.16), no gene assigned.